Quorum sensing - Niabella yanshanensis
KEGG pathway nyn02024
Organism: Niabella yanshanensis (Prokaryotes > Bacteria > Bacteroidota > Niabella)
Genes are placed on KEGG's reference pathway by orthology. The organism may not use every step.
Class: Cellular Processes > Cellular community - prokaryotes

## Genes
* U0035_06610: anthranilate synthase component I family protein [K01657; EC 4.1.3.27]
* U0035_06605: aminodeoxychorismate/anthranilate synthase component II [K01658; EC 4.1.3.27]
* U0035_16845: glycosyltransferase [K12990; EC 2.4.1.-]
* U0035_17300: long-chain fatty acid--CoA ligase [K01897; EC 6.2.1.3]
* ribD (U0035_05715): bifunctional diaminohydroxyphosphoribosylaminopyrimidine deaminase/5-amino-6-(5-phosphoribosylamino)uracil reductase RibD [K11752; EC 3.5.4.26, 1.1.1.193]
* U0035_18265: efflux transporter outer membrane subunit [K18139]
* U0035_17560: peptidase domain-containing ABC transporter [K20344]
* U0035_20745: peptidase domain-containing ABC transporter [K20344]
* U0035_17565: HlyD family efflux transporter periplasmic adaptor subunit [K20345]
* U0035_16100: ABC transporter substrate-binding protein [K02035]
* U0035_04890: ABC transporter permease [K02033]
* U0035_11270: ABC transporter permease [K02034]
* U0035_17505: ABC transporter ATP-binding protein [K02031]
* yidC (U0035_07475): membrane protein insertase YidC [K03217]
* secDF (U0035_00625): protein translocase subunit SecDF [K12257]
* secE (U0035_07375): preprotein translocase subunit SecE [K03073]
* secG (U0035_05365): preprotein translocase subunit SecG [K03075]
* secY (U0035_20025): preprotein translocase subunit SecY [K03076]
* yajC (U0035_04855): preprotein translocase subunit YajC [K03210]
* secA (U0035_07335): preprotein translocase subunit SecA [K03070; EC 7.4.2.8]
* ftsY (U0035_04975): signal recognition particle-docking protein FtsY [K03110]
* ffh (U0035_11005): signal recognition particle protein [K03106; EC 3.6.5.4]
* U0035_14440: phospholipase C, phosphocholine-specific [K01114; EC 3.1.4.3]
* U0035_16075: phospholipase C, phosphocholine-specific [K01114; EC 3.1.4.3]
